Organism: Beta vulgaris subsp. vulgaris
Source: MapMan bin assignment (MapMan store resource 534)

Genes assigned to this bin (1):
- bv7_163840_syeg

MapMan bin: Cytoskeleton organisation > microtubular network > microtubule Tubulin heterodimer formation > gamma-Tubulin Ring Complex (gamma-TuRC) > component GCP4
Identifier: 20.1.2.1.4
Parent bin: Cytoskeleton organisation > microtubular network > microtubule Tubulin heterodimer formation > gamma-Tubulin Ring Complex (gamma-TuRC)
